Organism: Hordeum vulgare
Source: MapMan bin assignment (PLAZA 5.0)

Genes assigned to this bin (1):
- Horvu_MOREX_6H01G264500

MapMan bin: Cell cycle organisation > mitosis and meiosis > meiotic recombination > meiotic crossover > class I interference-sensitive crossover pathway > accessory protein (HEI10/ZIP3)
Identifier: 13.3.5.5.1.8
Parent bin: Cell cycle organisation > mitosis and meiosis > meiotic recombination > meiotic crossover > class I interference-sensitive crossover pathway
